A KEGG organism pathway
Organism: Pistacia vera (pistachio) (Eukaryotes > Plants > Eudicots > Sumac family)
Projected from a reference pathway through KEGG orthologs, so not all of it need apply to this organism.

Reactions:
- Dopamine => 3,4-Dihydroxyphenylacetaldehyde. Dopamine + H2O + Oxygen <=> 3,4-Dihydroxyphenylacetaldehyde + Ammonia + Hydrogen peroxide (R04300, EC 1.4.3.21). Catalysed by primary-amine oxidase: 116113826, 116118600, 116119612, 116119681, 116125398, 116125409, 116128760, 116130502, 116130520, 116144840.
- L-Tyrosine => 3,4-Dihydroxy-L-phenylalanine. Oxygen + 2 L-Tyrosine <=> 2 3,4-Dihydroxy-L-phenylalanine (R00031, EC 1.10.3.1). Catalysed by polyphenol oxidase: 116112285, 116112295, 116118143.
- 3,4-Dihydroxy-L-phenylalanine => Dopamine. 3,4-Dihydroxy-L-phenylalanine <=> Dopamine + CO2 (R02080, EC 4.1.1.28). Catalysed by aromatic-L-amino-acid/L-tryptophan decarboxylase: 116108066, 116121079, 116129050, 116136764, 116143682, 116144606, 116144741.
- L-Tyrosine => 3-(4-Hydroxyphenyl)pyruvate. L-Tyrosine + 2-Oxoglutarate <=> 3-(4-Hydroxyphenyl)pyruvate + L-Glutamate (R00734, EC 2.6.1.1, 2.6.1.5). Catalysed by aspartate aminotransferase, chloroplastic: 116138028; tyrosine aminotransferase: 116108241, 116109455, 116110061, 116110346, 116113296, 116113302, 116113319, 116113368, 116113370, 116116910, 116124917; aspartate aminotransferase, cytoplasmic: 116116785, 116141103, 116141118; aspartate aminotransferase, mitochondrial: 116122924, 116132266; bifunctional aspartate aminotransferase and glutamate/aspartate-prephenate aminotransferase: 116122609.
- L-Tyrosine => Tyramine. L-Tyrosine <=> Tyramine + CO2 (R00736, EC 4.1.1.28). Catalysed by aromatic-L-amino-acid/L-tryptophan decarboxylase: 116108066, 116121079, 116129050, 116136764, 116143682, 116144606, 116144741.

Name of this pathway: Isoquinoline alkaloid biosynthesis - Pistacia vera (pistachio)
KEGG pathway pvy00950
Class: Metabolism > Biosynthesis of other secondary metabolites

Isoquinoline alkaloids are tyrosine-derived plant alkaloids with an isoquinoline skeleton. Among them benzylisoquinoline alkaloids form an important group with potent pharmacological activity, including analgesic compounds of morphine and codeine, and anti-infective agents of berberine, palmatine, and magnoflorine. Biosynthesis of isoquinoline alkaloids proceeds via decarboxylation of tyrosine or DOPA to yield dopamine, which together with 4-hydroxyphenylacetaldehyde, an aldehyde derived from tyrosine, is converted to reticuline, an important precursor of various benzylisoquinoline alkaloids.
